MapMan bin: External stimuli response > light > UV-A/blue light > phototropin-mediated photoperception
Species: Arabidopsis thaliana
Database: MapMan bin assignment (MapMan store resource 532)
Identifier: 26.1.2.2
Parent bin: External stimuli response > light > UV-A/blue light
Child terms with annotated genes: External stimuli response > light > UV-A/blue light > phototropin-mediated photoperception > phototropin photoreceptor (2); External stimuli response > light > UV-A/blue light > phototropin-mediated photoperception > regulatory protein kinase (BLUS) (1); External stimuli response > light > UV-A/blue light > phototropin-mediated photoperception > phototropin signalling factor (PKS) (4); External stimuli response > light > UV-A/blue light > phototropin-mediated photoperception > phototropin signalling factor (RPT2) (1)

External stimuli response > light > UV-A/blue light > phototropin-mediated photoperception > phototropin photoreceptor (2):
PHOT1 PHOT2

External stimuli response > light > UV-A/blue light > phototropin-mediated photoperception > regulatory protein kinase (BLUS) (1):
- AT4G14480 (Protein kinase superfamily protein)

External stimuli response > light > UV-A/blue light > phototropin-mediated photoperception > phototropin signalling factor (PKS) (4):
AT1G18810, PKS1, PKS2, PKS4

External stimuli response > light > UV-A/blue light > phototropin-mediated photoperception > phototropin signalling factor (RPT2) (1):
RPT2
